Lipopolysaccharide biosynthesis in Flavobacterium album

Class: Bacterial outer membrane biogenesis. Proteins placed by automatic annotation (unreviewed entries).

Member: 3-deoxy-8-phosphooctulonate synthase (EC 2.5.1.55). Genes: HYN59_15685 (A0A2S1R1A7)
  D-arabinose 5-phosphate + phosphoenolpyruvate + H2O = 3-deoxy-alpha-D-manno-2-octulosonate-8-phosphate + phosphate [RHEA:14053]
